Organism: Thermasporomyces composti. Proteins placed by automatic annotation (unreviewed entries).

Sub-pathway: N-formimidoyl-L-glutamate from L-histidine
Step 1 of 3: histidine ammonia-lyase (EC 4.3.1.3). Genes: DFJ64_2070 (A0A3D9V7I1)
  L-histidine = trans-urocanate + NH4(+) [RHEA:21232]
Step 2 of 3: urocanate hydratase (EC 4.2.1.49). Genes: hutU (DFJ64_2071, A0A3D9VET4)
  4-imidazolone-5-propanoate = trans-urocanate + H2O [RHEA:13101]
Step 3 of 3: imidazolonepropionase (EC 3.5.2.7). Genes: hutI (DFJ64_0870, A0A3D9V5P5)
  4-imidazolone-5-propanoate + H2O = N-formimidoyl-L-glutamate [RHEA:23660]

Pathway: L-histidine degradation into L-glutamate (amino-acid degradation) in Thermasporomyces composti.
